Taurine biosynthesis in Steinernema glaseri

Class: Organosulfur biosynthesis. Proteins placed by automatic annotation (unreviewed entries).

Sub-pathway: hypotaurine from L-cysteine
Step 1 of 2: cysteine dioxygenase (EC 1.13.11.20). Genes: A0A1I7YZ71
  L-cysteine + O2 = 3-sulfino-L-alanine + H(+) [RHEA:20441]
